Organism: Mesocricetibacter intestinalis. Proteins placed by automatic annotation (unreviewed entries).

Sub-pathway: hydrogen sulfide from sulfite (NADPH route)
Step 1 of 1: assimilatory sulfite reductase (NADPH) (EC 1.8.1.2). Genes: cysI (EDC45_0768, A0A4R6VAR0), EDC45_0767 (A0A4R6VBE5)
  hydrogen sulfide + 3 NADP(+) + 3 H2O = sulfite + 3 NADPH + 4 H(+) [RHEA:13801]

Pathway: hydrogen sulfide biosynthesis (sulfur metabolism) in Mesocricetibacter intestinalis.
